NAD(+) biosynthesis in Bipolaris victoriae FI3

Class: Cofactor biosynthesis. Proteins placed by automatic annotation (unreviewed entries).

Sub-pathway: nicotinate D-ribonucleotide from nicotinate
Step 1 of 1: nicotinate phosphoribosyltransferase (EC 6.3.4.21). Genes: COCVIDRAFT_13800 (W7ERA2)
  5-phospho-alpha-D-ribose 1-diphosphate + nicotinate + ATP + H2O = nicotinate beta-D-ribonucleotide + ADP + phosphate + diphosphate [RHEA:36163]

Sub-pathway: quinolinate from L-kynurenine
Step 1 of 3: kynurenine 3-monooxygenase (EC 1.14.13.9). Genes: BNA4 (COCVIDRAFT_25921, W7EV85)
  L-kynurenine + NADPH + O2 + H(+) = 3-hydroxy-L-kynurenine + NADP(+) + H2O [RHEA:20545]
Step 2 of 3: kynureninase (EC 3.7.1.3). Genes: BNA5 (COCVIDRAFT_103374, W7EM91)
  L-kynurenine + H2O = anthranilate + L-alanine + H(+) [RHEA:16813]
  3-hydroxy-L-kynurenine + H2O = 3-hydroxyanthranilate + L-alanine + H(+) [RHEA:25143]
Step 2 of 3: kynureninase (EC 3.7.1.3). Genes: BNA5 (COCVIDRAFT_26718, W7EFH1)
  3-hydroxy-L-kynurenine + H2O = 3-hydroxyanthranilate + L-alanine + H(+) [RHEA:25143]
  L-kynurenine + H2O = anthranilate + L-alanine + H(+) [RHEA:16813]
Step 3 of 3: 3-hydroxyanthranilate 3,4-dioxygenase (EC 1.13.11.6). Genes: BNA1 (COCVIDRAFT_16229, W7E8G1)
  3-hydroxyanthranilate + O2 = (2Z,4Z)-2-amino-3-carboxymuconate 6-semialdehyde [RHEA:17953]

Sub-pathway: nicotinate D-ribonucleotide from quinolinate
Step 1 of 1: nicotinate-nucleotide diphosphorylase (carboxylating) (EC 2.4.2.19). Genes: COCVIDRAFT_41362 (W7EFD7)
  nicotinate beta-D-ribonucleotide + CO2 + diphosphate = quinolinate + 5-phospho-alpha-D-ribose 1-diphosphate + 2 H(+) [RHEA:12733]

Sub-pathway: deamido-NAD(+) from nicotinate D-ribonucleotide
Step 1 of 1: nicotinate-nucleotide adenylyltransferase (EC 2.7.7.18); nicotinamide-nucleotide adenylyltransferase (EC 2.7.7.1). Genes: COCVIDRAFT_89568 (W7F3G0)
  nicotinate beta-D-ribonucleotide + ATP + H(+) = deamido-NAD(+) + diphosphate [RHEA:22860]
  beta-nicotinamide D-ribonucleotide + ATP + H(+) = diphosphate + NAD(+) [RHEA:21360]

Sub-pathway: NAD(+) from deamido-NAD(+) (L-Gln route)
Step 1 of 1: NAD(+) synthase (glutamine-hydrolyzing) (EC 6.3.5.1). Genes: COCVIDRAFT_87640 (W7ELL6)
  deamido-NAD(+) + L-glutamine + ATP + H2O = L-glutamate + AMP + diphosphate + NAD(+) + H(+) [RHEA:24384]
